BnaC09g06280D targets
Brassica napus, PlantRegMap

Method: promoter motif matches that lie in conserved elements or pass the FunTFBS conservation filter

Targets with a functional binding site (FunTFBS) (94):
BnaAnng19580D, BnaC07g05810D, BnaC05g14750D, BnaC09g35160D, BnaC03g43410D, BnaC01g18980D, BnaCnng09250D, BnaA06g12810D, BnaC06g24600D, BNAA09G35810D, BnaC09g40960D, BnaA10g12780D, BnaA03g09250D, BnaA07g32380D, BnaC01g07270D, BnaC06g38780D, BnaC08g16700D, BnaC09g48860D, BnaA09g07300D, BnaC04g50430D, BnaAnng05710D, BnaA01g30750D, BnaA03g31500D, BnaC03g11570D, BnaA06g13220D,
BnaC02g29790D, BnaA05g16100D, BnaA03g37140D, BnaC03g77890D, BnaA07g34160D, BnaA04g26390D, BnaA01g06020D, BnaC01g07280D, BnaA01g06610D, BnaA06g35100D, BnaC03g05360D, BnaC06g41860D, BnaC05g31510D, BnaA04g06420D, BnaA06g34670D, BNACNNG56140D, BnaC03g36500D, BnaC02g33950D, BnaA01g26530D, BnaC07g48780D, BnaA03g14020D, BnaC03g16980D, BnaC04g33190D, BnaC06g25700D, BnaC09g07180D,
BnaCnng68560D, BnaC03g05020D, BnaA03g01580D, BnaA07g34150D, BnaC01g35470D, BnaC09g36400D, BnaA05g10700D, BnaA03g50740D, BnaC03g05350D, BnaA01g06010D, BnaC01g20260D, BnaA10g29790D, BNAC05G38440D, BNAC08G12580D, BnaA05g12240D, BnaA04g09020D, BnaC03g01860D, BnaC07g21200D, BnaCnng43050D, BnaA03g03810D, BnaC09g20440D, BnaCnng70410D, BnaC08g36180D, BnaA04g10840D, BnaA01g32280D,
BnaC07g44600D, BnaA01g13310D, BnaA05g24430D, BnaA10g24240D, BnaA05g20140D, BnaCnng32180D, BnaC07g16860D, BnaC06g42930D, BNAA03G48730D, BnaA01g25090D, BnaA01g07130D, BnaC07g05130D, BnaA07g32370D, BnaCnng52330D, BnaA03g19900D, BnaC06g36720D, BnaCnng44290D, BnaCnng71320D, BnaC01g15350D
